Organism: Salipaludibacillus neizhouensis. Proteins placed by automatic annotation (unreviewed entries).

Sub-pathway: glutathione from L-cysteine and L-glutamate
Step 1 of 2: glutamate--cysteine ligase (EC 6.3.2.2); glutathione synthase (EC 6.3.2.3). Genes: gshAB (CR203_21655, A0A3A9JYK7)
  L-cysteine + L-glutamate + ATP = gamma-L-glutamyl-L-cysteine + ADP + phosphate + H(+) [RHEA:13285]
  gamma-L-glutamyl-L-cysteine + glycine + ATP = glutathione + ADP + phosphate + H(+) [RHEA:13557]

Pathway: glutathione biosynthesis (sulfur metabolism) in Salipaludibacillus neizhouensis.
